Organism: Selaginella moellendorffii
Source: MapMan bin assignment (PLAZA 5.0)

Genes assigned to this bin (1):
- SMO115G0307

MapMan bin: Amino acid metabolism > degradation > gamma-aminobutyrate (GABA) > gamma-aminobutyric acid pyruvate transaminase
Identifier: 4.2.2.1
Parent bin: Amino acid metabolism > degradation > gamma-aminobutyrate (GABA)
